Gene set: MIRBASE_MIR167
Species: Gossypium raimondii
Database: PlantGSEA
Description: Predicted targets of miR167

Genes (21):
- Gorai.006G155900
- Gorai.009G091000
- Gorai.012G041600
- Gorai.009G039300
- Gorai.011G237800
- Gorai.003G069000
- Gorai.004G023000
- Gorai.013G025400
- Gorai.009G048100
- Gorai.006G205500
- Gorai.006G062200
- Gorai.001G247200
- Gorai.011G237700
- Gorai.005G185400
- Gorai.008G024100
- Gorai.010G175200
- Gorai.007G314200
- Gorai.005G028400
- Gorai.005G232000
- Gorai.012G136000
- Gorai.010G171900
